Pathway: Cobalamin transport and metabolism - Ahniella affigens
KEGG pathway xba04980
Organism: Ahniella affigens (Prokaryotes > Bacteria > other Gammaproteobacteria > Ahniella)
Projected from a reference pathway through KEGG orthologs, so not all of it need apply to this organism.
Class: Organismal Systems > Digestive system

Interactions and regulation (reference wiring, genes placed by orthology)
C7S18_12825 [MMAB] activates Cob(II)alamin by binding.

Genes
C7S18_12825: ATP:cob(I)alamin adenosyltransferase [K00798; EC 2.5.1.17]
C7S18_06630: methionine synthase [K00548; EC 2.1.1.13]
